EMBL GEMs Bradyrhizobium erythrophlei GAS242: NAD Metabolism
Organism: Bradyrhizobium erythrophlei GAS242
4 reactions and 3 genes.
The model file names no subsystems; reactions are grouped by the subsystem or pathway that their identifiers have in BiGG, VMH, KEGG or MetaCyc, so a group may be only a fragment of its pathway.

- ATP + Deamino-NAD+ + L-Glutamine + H2O → AMP + L-Glutamate + H+ + NAD+ + Diphosphate in the cytosol. Nicotinate-mononucleotide adenylyltransferase (EC 6.3.5.1), encoded by WP_079568753.1.
- H2O + NMN → Phosphate + N Ribosylnicotinamide C11H15N2O5 in the cytosol. Nicotinamide ribonucleotide phosphohydrolase (EC 3.1.3.5), encoded by WP_079565990.1 or WP_079566392.1.
- ATP + Nicotinate D-ribonucleoside → ADP + H+ + Nicotinate D-ribonucleotide in the cytosol. Nicotinate D-ribonucleotide synthase (ATP) (EC 2.7.1.173), encoded by WP_079565990.1 or WP_079566392.1.
- H2O + Nicotinate D-ribonucleotide → Phosphate + Nicotinate D-ribonucleoside in the cytosol. 5'-nucleotidase (EC 3.1.3.5), encoded by WP_079566392.1.